Organism: Elaeis guineensis
Source: MapMan bin assignment (PLAZA 5.0)

Genes assigned to this bin (1):
- p5.00_sc00014_p0142

MapMan bin: RNA processing > RNA modification > thiolation > CTU1-URM1 pathway > CTU1-CTU2 tRNA thiouridylase complex > component CTU1
Identifier: 16.5.5.1.4.1
Parent bin: RNA processing > RNA modification > thiolation > CTU1-URM1 pathway > CTU1-CTU2 tRNA thiouridylase complex
